Protein processing in endoplasmic reticulum - Anopheles funestus (African malaria mosquito)
KEGG pathway afun04141
Organism: Anopheles funestus (African malaria mosquito) (Eukaryotes > Animals > Insects > Diptera)
Genes are placed on KEGG's reference pathway by orthology. The organism may not use every step.
Class: Genetic Information Processing > Folding, sorting and degradation

The endoplasmic reticulum (ER) is a subcellular organelle where proteins are folded with the help of lumenal chaperones. Newly synthesized peptides enter the ER via the sec61 pore and are glycosylated. Correctly folded proteins are packaged into transport vesicles that shuttle them to the Golgi complex. Misfolded proteins are retained within the ER lumen in complex with molecular chaperones. Proteins that are terminally misfolded bind to BiP and are directed toward degradation through the proteasome in a process called ER-associated degradation (ERAD). Accumulation of misfolded proteins in the ER causes ER stress and activates a signaling pathway called the unfolded protein response (UPR). In certain severe situations, however, the protective mechanisms activated by the UPR are not sufficient to restore normal ER function and cells die by apoptosis.

## Interactions and regulation (reference wiring, genes placed by orthology)
- Key: -> activation, -| inhibition, => induced expression, =| repressed expression, --- binding, -+- dissociation, ..> indirect effect, -/- lost interaction, ... state change.
- Sec13/Sec31 --- Sec23/Sec24CD/Sec24AB; Sar1
- 125766136 [PREB] -> Sar1
- Ero1L -> Pdi group (Pdi, CaBP1, wbl, prtp)
- 125767237 [BCAP31] --- the complex of l(1)G0320 group (l(1)G0320, SsRbeta, Tapdelta, 125766368 [SSR3]) + Sec61alpha/Sec61beta/125769037 [SEC61G]
- Svip -| Gint3/p47/125760747 [UBXN1_4]; Npl4
- Svip --- TER94
- Gint3/p47/125760747 [UBXN1_4] --- TER94
- Npl4 --- TER94; Ufd1-like
- 125764287 [EIF2AK3] -> eIF2alpha (phosphorylation)
- wfs1 -| Atf6
- Ask1 -> 125774751 [MAP2K7]
- 125774751 [MAP2K7] -> 125763501 [JNK]/125763505 [JNK]

## Genes
- Sec61alpha (125763939): protein transport protein Sec61 subunit alpha [K10956]
- Sec61beta (125767452): protein transport protein Sec61 subunit beta [K09481]
- 125769037: protein transport protein Sec61 subunit gamma [K07342]
- Trp1 (125761966): translocation protein SEC62 [K12275]
- Sec63 (125771286): translocation protein SEC63 homolog [K09540]
- 125766645: dolichyl-diphosphooligosaccharide--protein glycosyltransferase subunit 1 [K12666]
- OstDelta (125769934): dolichyl-diphosphooligosaccharide--protein glycosyltransferase subunit 2 [K12667]
- Dad1 (125761180): dolichyl-diphosphooligosaccharide--protein glycosyltransferase subunit DAD1 [K12668]
- Ost48 (125771979): dolichyl-diphosphooligosaccharide--protein glycosyltransferase 48 kDa subunit [K12670]
- 125767745: dolichyl-diphosphooligosaccharide--protein glycosyltransferase subunit 4 [K00730]
- Stt3A (125764168): dolichyl-diphosphooligosaccharide--protein glycosyltransferase subunit STT3A [K07151; EC 2.4.99.18]
- Stt3B (125764970): dolichyl-diphosphooligosaccharide--protein glycosyltransferase subunit STT3B [K07151; EC 2.4.99.18]
- Ostgamma (125775134): tumor suppressor candidate 3 [K19478]
- 125761171: putative oligosaccharyltransferase complex subunit CG9662 [K26501]
- kud (125769316): transmembrane protein 258 [K26502]
- 125763275: protein KRTCAP2 homolog [K28202]
- alt (125764127): ribosome-binding protein 1 isoform X1 [K14000]
- Sil1 (125761675): nucleotide exchange factor Sil1 [K14001]
- Grp170 (125774752): hypoxia up-regulated protein 1 [K09486]
- Hsc70-3 (125761266): endoplasmic reticulum chaperone BiP [K09490; EC 5.6.1.10]
- shv (125763263): dnaJ homolog shv [K09517]
- 125774163: uncharacterized protein F54F2.9 [K09521]
- P58IPK (125774701): dnaJ homolog subfamily C member 3 [K09523]
- Gp93 (125761420): endoplasmin [K09487]
- GCS2alpha (125761210): neutral alpha-glucosidase AB [K05546; EC 3.2.1.207]
- GCS2beta (125774633): glucosidase 2 subunit beta [K08288]
- 125767845: calnexin-like isoform X1 [K08054]
- 125768128: protein disulfide-isomerase A3 [K08056; EC 5.3.4.1]
- 125763823: calreticulin [K08057]
- alpha-Man-Ia (125768314): mannosyl-oligosaccharide alpha-1,2-mannosidase IA isoform X1 [K01230; EC 3.2.1.113]
- alpha-Man-Ib (125765261): endoplasmic reticulum mannosyl-oligosaccharide 1,2-alpha-mannosidase isoform X1 [K23741; EC 3.2.1.209]
- 125763022: vesicular integral-membrane protein VIP36 [K10082]
- ergic53 (125771048): protein ERGIC-53 [K10080]
- 125766136: prolactin regulatory element-binding protein [K14003]
- Sar1 (125760579): GTP-binding protein SAR1b [K07953; EC 3.6.5.-]
- Sec13 (125764079): protein SEC13 homolog [K14004]
- Sec31 (125768044): protein transport protein Sec31A isoform X1 [K14005]
- Sec23 (125764305): protein transport protein Sec23A isoform X1 [K14006]
- Sec24CD (125760596): protein transport protein Sec24C [K14007]
- Sec24AB (125771638): protein transport protein Sec24A isoform X1 [K14007]
- Uggt (125761690): UDP-glucose:glycoprotein glucosyltransferase [K11718; EC 2.4.1.-]
- Edem1 (125762957): ER degradation-enhancing alpha-mannosidase-like protein 2 [K10085]
- Edem2 (125766314): ER degradation-enhancing alpha-mannosidase-like protein 3 [K10086]
- Pdi (125771804): protein disulfide-isomerase [K09580; EC 5.3.4.1]
- CaBP1 (125760907): protein disulfide-isomerase A6 homolog [K09584; EC 5.3.4.1]
- wbl (125761792): protein windbeutel [K09586]
- prtp (125765807): thioredoxin domain-containing protein 5 homolog [K13984; EC 5.3.4.1]
- Ero1L (125765438): ero1-like protein [K10950; EC 1.8.4.-]
- 125766598: endoplasmic reticulum lectin 1 isoform X1 [K14008]
- l(1)G0320 (125766177): translocon-associated protein subunit alpha [K13249]
- SsRbeta (125769346): translocon-associated protein subunit beta [K13250]
- 125766368: translocon-associated protein subunit gamma [K13251]
- Tapdelta (125764366): translocon-associated protein subunit delta [K04571]
- 125767237: B-cell receptor-associated protein 31 [K14009]
- TRAM (125768299): translocating chain-associated membrane protein 1 [K14010]
- Der-1 (125763569): derlin-1 [K11519]
- Der-2 (125764373): derlin-2 [K13989]
- 125760747: UBX domain-containing protein 1-A [K24348]
- Gint3 (125771982): UBX domain-containing protein 6 [K14011]
- p47 (125768878): NSFL1 cofactor p47 [K14012]
- Svip (125764637): small VCP/p97-interacting protein [K14014]
- TER94 (125770577): transitional endoplasmic reticulum ATPase TER94 [K13525]
- Npl4 (125766409): nuclear protein localization protein 4 homolog [K14015]
- Ufd1-like (125760439): ubiquitin fusion degradation protein 1 homolog [K14016]
- 125760672: heat shock protein 70 A1-like [K03283]
- 125760673: heat shock protein 70 A1-like [K03283]
- 125760674: heat shock protein 70 A1 [K03283]
- 125760675: heat shock protein 70 A1-like [K03283]
- 125760676: heat shock protein 70 A1-like [K03283]
- 125760677: heat shock protein 70 A1-like [K03283]
- 125760683: heat shock protein 70 A1 [K03283]
- 125760684: heat shock protein 70 A1-like [K03283]
- 125764994: heat shock 70 kDa protein cognate 4 [K03283]
- 125770950: heat shock 70 kDa protein cognate 4-like [K03283]
- 125767147: dnaJ homolog subfamily A member 1-like [K09502]
- 125771965: dnaJ homolog subfamily A member 1-like [K09502]
- 125769391: chaperone protein DnaJ 2-like isoform X1 [K09507]
- 125765453: dnaJ homolog subfamily B member 12 [K09518]
- 125774765: dnaJ homolog subfamily B member 14-like [K09518]
- Csp (125768695): dnaJ homolog subfamily C member 5 homolog [K09525]
- 125767630: heat shock protein 83-like [K04079]
- 125767631: heat shock protein 83 [K04079]
- 125767632: heat shock protein 83 [K04079]
- Hsc70Cb (125768077): heat shock 70 kDa protein 4 isoform X1 [K09485]
- 125772107: BAG family molecular chaperone regulator 2 isoform X1 [K09556]
- 125764532: hsp70-binding protein 1-like [K09562]
- 125770718: protein lethal(2)essential for life-like [K09542]
- 125770720: protein lethal(2)essential for life-like [K09542]
- l(2)efl (125770723): protein lethal(2)essential for life [K09542]
- 125770724: protein lethal(2)essential for life-like isoform X1 [K09542]
- 125770851: protein lethal(2)essential for life-like [K09542]
- Yod1 (125770326): ubiquitin thioesterase OTU1 [K13719; EC 3.1.2.-]
- Plap (125763224): phospholipase A-2-activating protein [K14018]
- 125767376: UV excision repair protein RAD23 homolog B-like [K10839]
- Ubqn (125774791): ubiquilin-1 [K04523]
- Pngl (125768123): peptide-N(4)-(N-acetyl-beta- glucosaminyl)asparagine amidase [K01456; EC 3.5.1.52]
- Ube4B (125763368): ubiquitin conjugation factor E4 B [K10597; EC 2.3.2.27]
- 125764287: eukaryotic translation initiation factor 2-alpha kinase-like [K08860; EC 2.7.11.1]
- eIF2alpha (125769111): eukaryotic translation initiation factor 2 subunit 1 [K03237]
- Atf6 (125763001): cyclic AMP-dependent transcription factor ATF-6 alpha [K09054]
- wfs1 (125763016): wolframin [K14020]
- S1P (125768637): membrane-bound transcription factor site-1 protease [K08653; EC 3.4.21.112]
- S2P (125770191): membrane-bound transcription factor site-2 protease [K07765; EC 3.4.24.85]
- Ire1 (125761258): serine/threonine-protein kinase/endoribonuclease IRE1 [K08852; EC 2.7.11.1, 3.1.26.-]
- Ask1 (125770772): mitogen-activated protein kinase kinase kinase 5 isoform X1 [K04426; EC 2.7.11.25]
- 125774751: dual specificity mitogen-activated protein kinase kinase hemipterous-like isoform X1 [K04431; EC 2.7.12.2]
- 125763501: stress-activated protein kinase JNK-like isoform X1 [K04440; EC 2.7.11.24]
- 125763505: stress-activated protein kinase JNK isoform X1 [K04440; EC 2.7.11.24]
- 125770637: E3 ubiquitin-protein ligase MARCHF6 [K10661; EC 2.3.2.27]
- 125769309: ubiquitin-conjugating enzyme E2 J2 [K04554; EC 2.3.2.23]
- Ube2g1 (125765835): ubiquitin-conjugating enzyme E2 G1 [K10575; EC 2.3.2.23]
- Ubc7 (125765991): ubiquitin-conjugating enzyme E2 G2 [K04555; EC 2.3.2.23]
- 125764074: E3 ubiquitin-protein ligase HRD1-like [K10601; EC 2.3.2.27]
- 125771487: E3 ubiquitin-protein ligase RNF185-like isoform X1 [K10666; EC 2.3.2.27]
- Hrd3 (125765542): protein sel-1 homolog 1 [K14026]
- 125771439: E3 ubiquitin-protein ligase AMFR-like [K10636; EC 2.3.2.36]
- STUB1 (125764534): E3 ubiquitin-protein ligase CHIP [K09561; EC 2.3.2.27]
- 125761775: ubiquitin-conjugating enzyme E2 2-like [K06689; EC 2.3.2.23]
- eff (125763467): ubiquitin-conjugating enzyme E2-17 kDa [K06689; EC 2.3.2.23]
- park (125769385): E3 ubiquitin-protein ligase parkin [K04556; EC 2.3.2.31]
- 125771914: RING-box protein 1A [K03868; EC 2.3.2.32]
- Cul1 (125766201): cullin-1 [K03347]
- SkpA (125766371): S-phase kinase-associated protein 1 [K03094]
- 125774732: uncharacterized protein LOC125774732 [K03094]
